Phenylpropanoid biosynthesis in Delftia sp. (strain Cs1-4)
Subsystem of Path2Models BMID000000141343, a genome-scale metabolic model of Delftia sp. (strain Cs1-4). It holds 1 reaction and 1 gene.
The model assigns no subsystems; reactions are grouped by the KEGG pathway of their KEGG reaction, so a group may be only a fragment of its pathway. Arrows are two-way because the pipeline did not curate directions.

1. Coniferyl aldehyde:NADP oxidoreductase, EC 1.2.1.68
   H2O + NADP(+) + coniferyl aldehyde <=> 2 H(+) + ferulate + NADPH  (intracellular)
   Genes: MetaCyc_GH2F_1434_MONOMER
   KEGG R05701